Fatty acid biosynthesis in Comamonas piscis

Class: Lipid metabolism. Proteins placed by automatic annotation (unreviewed entries).

Member: enoyl-[acyl-carrier-protein] reductase (NADH) (EC 1.3.1.9). Genes: fabI (HS961_15765, A0A7G5EJK8)
  a 2,3-saturated acyl-[ACP] + NAD(+) = a (2E)-enoyl-[ACP] + NADH + H(+) [RHEA:10240]
Member: beta-ketoacyl-[acyl-carrier-protein] synthase III (EC 2.3.1.180). Genes: fabH (HS961_19765, A0A7G5ELL9)
  malonyl-[ACP] + acetyl-CoA + H(+) = 3-oxobutanoyl-[ACP] + CO2 + CoA [RHEA:12080]
Member: 3-hydroxyacyl-[acyl-carrier-protein] dehydratase (EC 4.2.1.59). Genes: fabA (HS961_05310, A0A7G5ENR9)
  a (3R)-hydroxyacyl-[ACP] = a (2E)-enoyl-[ACP] + H2O [RHEA:13097]
Member: 3-oxoacyl-[acyl-carrier-protein] reductase (EC 1.1.1.100). Genes: fabG (HS961_19755, A0A7G5ELL7)
  a (3R)-hydroxyacyl-[ACP] + NADP(+) = a 3-oxoacyl-[ACP] + NADPH + H(+) [RHEA:17397]
Member: beta-ketoacyl-[acyl-carrier-protein] synthase I (EC 2.3.1.41); beta-ketoacyl-[acyl-carrier-protein] synthase II (EC 2.3.1.179). Genes: HS961_04860 (A0A7G5EDY4), fabF (HS961_19745, A0A7G5ELL5)
  a fatty acyl-[ACP] + malonyl-[ACP] + H(+) = a 3-oxoacyl-[ACP] + holo-[ACP] + CO2 [RHEA:22836]
  (9Z)-hexadecenoyl-[ACP] + malonyl-[ACP] + H(+) = 3-oxo-(11Z)-octadecenoyl-[ACP] + holo-[ACP] + CO2 [RHEA:55040]
Other members. Genes: acpP (HS961_19750, A0A7G5ELL6), HS961_21745 (A0A7G5EMN4)
